One subsystem of EMBL GEMs Sulfitobacter marinus DSM 23422, a genome-scale metabolic model of Sulfitobacter marinus DSM 23422: 7 reactions and 5 genes.
The model file names no subsystems; reactions are grouped by the subsystem or pathway that their identifiers have in BiGG, VMH, KEGG or MetaCyc, so a group may be only a fragment of its pathway.

- CoA + H2O => 2 H+ + Pantetheine 4'-phosphate + Adenosine 3',5'-bisphosphate in the cytosol. Acyl Carrier Protein Synthase (EC 3.6.1.-), encoded by WP_093916609.1.
- 2 S-Adenosyl-L-methionine + Coproporphyrinogen III + 2 NADPH + 2 Ferredoxin (oxidized form 4:2) => 2 CO2 + 2 5'-Deoxyadenosine + 2 H+ + 2 L-Methionine + 2 NADP+ + Protoporphyrinogen IX + 2 Ferredoxin (reduced form 4:2) in the cytosol. Oxygen Independent coproporphyrinogen-III oxidase, encoded by WP_093916289.1.
- 4-Amino-5-hydroxymethyl-2-methylpyrimidine + CTP => 4-Amino-2-methyl-5-phosphomethylpyrimidine + CDP + H+ in the cytosol. Hydroxymethylpyrimidine kinase (CTP), encoded by WP_093916077.1.
- 4-Amino-5-hydroxymethyl-2-methylpyrimidine + UTP => 4-Amino-2-methyl-5-phosphomethylpyrimidine + H+ + UDP in the cytosol. Hydroxymethylpyrimidine kinase (UTP), encoded by WP_093916077.1.
- 4-Amino-5-hydroxymethyl-2-methylpyrimidine + GTP => 4-Amino-2-methyl-5-phosphomethylpyrimidine + GDP + H+ in the cytosol. Hydroxymethylpyrimidine kinase (GTP), encoded by WP_093916077.1.
- FADH2 + H+ + 5,10-Methylenetetrahydrofolate => 5-Methyltetrahydrofolate + FAD in the cytosol. 5,10-methylenetetrahydrofolate reductase (FADH2) (EC 1.7.99.5), encoded by WP_093916524.1.
- D-4'-Phosphopantothenate + CTP + L-Cysteine => N-((R)-4-Phosphopantothenoyl)-L-cysteine + CDP + H+ + Phosphate in the cytosol. Phosphopantothenate-cysteine ligase (EC 6.3.2.5), encoded by WP_093916690.1.

Subsystem: Vitamins and Cofactor Biosynthesis